Ubiquinone biosynthesis in Abyssibacter profundi

Class: Cofactor biosynthesis. Proteins placed by automatic annotation (unreviewed entries).

Member: 4-hydroxybenzoate polyprenyltransferase (EC 2.5.1.39). Genes: ubiA (DEH80_05870, A0A363UMM7)
  all-trans-octaprenyl diphosphate + 4-hydroxybenzoate = 4-hydroxy-3-(all-trans-octaprenyl)benzoate + diphosphate [RHEA:27782]
Member: 2-methoxy-6-polyprenyl-1,4-benzoquinol methylase (EC 2.1.1.201); demethylmenaquinone methyltransferase (EC 2.1.1.163). Genes: ubiE (DEH80_09335, A0A363UKQ1)
  a 2-methoxy-6-(all-trans-polyprenyl)benzene-1,4-diol + S-adenosyl-L-methionine = a 5-methoxy-2-methyl-3-(all-trans-polyprenyl)benzene-1,4-diol + S-adenosyl-L-homocysteine + H(+) [RHEA:28286]
  a 2-demethylmenaquinol + S-adenosyl-L-methionine = a menaquinol + S-adenosyl-L-homocysteine + H(+) [RHEA:42640]
Member: 3-demethylubiquinol 3-O-methyltransferase (EC 2.1.1.64); 2-polyprenyl-6-hydroxyphenol methylase (EC 2.1.1.222). Genes: ubiG (DEH80_05110, A0A363UMY5)
  a 3-demethylubiquinol + S-adenosyl-L-methionine = a ubiquinol + S-adenosyl-L-homocysteine + H(+) [RHEA:44380]
  a 3-(all-trans-polyprenyl)benzene-1,2-diol + S-adenosyl-L-methionine = a 2-methoxy-6-(all-trans-polyprenyl)phenol + S-adenosyl-L-homocysteine + H(+) [RHEA:31411]
Member: 3-demethoxyubiquinol 3-hydroxylase (EC 1.14.99.60). Genes: coq7 (DEH80_03310, A0A363UNH7)
  a 5-methoxy-2-methyl-3-(all-trans-polyprenyl)benzene-1,4-diol + AH2 + O2 = a 3-demethylubiquinol + A + H2O [RHEA:50908]
Other members. Genes: DEH80_13020 (A0A363UIZ4), DEH80_13015 (A0A363UJ24), ubiK (DEH80_08750, A0A363UKE8), ubiJ (DEH80_09315, A0A363UKT4), DEH80_09270 (A0A363UL40)
